XMP biosynthesis via de novo pathway in Anaerostipes caccae L1-92

Class: Purine metabolism. Proteins placed by automatic annotation (unreviewed entries).

Sub-pathway: XMP from IMP
Step 1 of 1: IMP dehydrogenase (EC 1.1.1.205). Genes: guaB (ANACAC_02623, B0MGB3)
  IMP + NAD(+) + H2O = XMP + NADH + H(+) [RHEA:11708]
